One subsystem of EMBL GEMs Streptomyces azureus ATCC 14921, a genome-scale metabolic model of Streptomyces azureus ATCC 14921: 13 reactions and 13 genes.
The model file names no subsystems; reactions are grouped by the subsystem or pathway that their identifiers have in BiGG, VMH, KEGG or MetaCyc, so a group may be only a fragment of its pathway.

1. Glycolaldehyde dehydrogenase, EC 1.2.1.21
   Glycolaldehyde + H2O + NAD+ → Glycolate + 2 H+ + NADH  (cytosol)
   Genes: WP_059419105.1 or WP_059424118.1

2. 2-amino-4-hydroxy-6-hydroxymethyldihydropteridine diphosphokinase
   ATP + 2 Amino 4 hydroxy 6 hydroxymethyl 7 8 dihydropteridine → AMP + H+ + 2 Amino 4 hydroxy 6 hydroxymethyl 7 8 dihydropteridine diphosphate  (cytosol)
   Genes: WP_059414598.1

3. Dihydropteroate synthase, EC 2.5.1.15
   4-Aminobenzoate + 2 Amino 4 hydroxy 6 hydroxymethyl 7 8 dihydropteridine diphosphate → Dihydropteroate + Diphosphate  (cytosol)
   Genes: WP_059417778.1 or WP_078945107.1

4. Methylenetetrahydrofolate dehydrogenase (NADP), EC 1.5.1.5
   5,10-Methylenetetrahydrofolate + NADP+ ⇌ 5,10-Methenyltetrahydrofolate + NADPH  (cytosol)
   Genes: WP_059414192.1 or WP_059423764.1

5. Methenyltetrahydrofolate cyclohydrolase, EC 3.5.4.9
   H2O + 5,10-Methenyltetrahydrofolate ⇌ 10-Formyltetrahydrofolate + H+  (cytosol)
   Genes: WP_059414192.1 or WP_059423764.1

6. Formyltetrahydrofolate deformylase, EC 3.5.1.10
   10-Formyltetrahydrofolate + H2O → Formate + H+ + 5,6,7,8-Tetrahydrofolate  (cytosol)
   Genes: WP_059414204.1 or WP_059422656.1

7. Tetrahydrofolate aminomethyltransferase, EC 2.1.2.10
   H2O + 5,10-Methenyltetrahydrofolate → 5-Formyltetrahydrofolate + H+  (cytosol)
   Genes: WP_059415090.1

8. Aminomethyltransferase, EC 2.1.2.10
   5-Formyltetrahydrofolate + H+ → H2O + 5,10-Methenyltetrahydrofolate  (cytosol)
   Genes: WP_059422731.1 or WP_063888870.1

9. 5 formethyltetrahydrofolate cyclo ligase, EC 6.3.3.2
   5-Formyltetrahydrofolate + ATP → ADP + 5,10-Methenyltetrahydrofolate + Phosphate  (cytosol)
   Genes: WP_063888870.1

10. Methylenetetrahydrofolate dehydrogenase  NAD, EC 1.5.1.15
   5,10-Methylenetetrahydrofolate + NAD+ → 5,10-Methenyltetrahydrofolate + NADH  (cytosol)
   Genes: WP_059414192.1 or WP_059423764.1

11. 5,10-methylenetetrahydrofolate reductase (NADH), EC 1.5.1.20
   2 H+ + 5,10-Methylenetetrahydrofolate + NADH → 5-Methyltetrahydrofolate + NAD+  (cytosol)
   Genes: WP_059423235.1

12. 5,10-methylenetetrahydrofolate reductase (NADH), EC 1.5.1.20
   H+ + 5,10-Methylenetetrahydrofolate + NADH → 5-Methyltetrahydrofolate + NAD+  (cytosol)
   Genes: WP_059423235.1

13. 5 10 methylenetetrahydrofolatereductase  NADPH, EC 1.5.1.20
   2 H+ + 5,10-Methylenetetrahydrofolate + NADPH → 5-Methyltetrahydrofolate + NADP+  (cytosol)
   Genes: WP_059423235.1

Genes: WP_059417778.1, WP_078945107.1, WP_059422731.1, WP_063888870.1, WP_059414204.1, WP_059422656.1, WP_059419105.1, WP_059424118.1, WP_059414598.1, WP_059414192.1, WP_059423764.1, WP_059423235.1, WP_059415090.1

Subsystem: Folate Metabolism